Organism: Miscanthus sinensis
Source: MapMan bin assignment (PLAZA 5.0)

Genes assigned to this bin (2):
- Misin07G396200
- MisinT532100

MapMan bin: Secondary metabolism > terpenoids > methylerythritol phosphate (MEP) pathway > 4-hydroxy-3-methylbut-2-enyl diphosphate synthase
Identifier: 9.1.2.7
Parent bin: Secondary metabolism > terpenoids > methylerythritol phosphate (MEP) pathway
